MapMan bin: Protein homeostasis > ubiquitin-proteasome system > 26S proteasome > regulation > regulatory protein (PTRE1)
Species: Dioscorea dumetorum
Database: MapMan bin assignment (PLAZA 5.0)
Identifier: 19.2.5.3.1
Parent bin: Protein homeostasis > ubiquitin-proteasome system > 26S proteasome > regulation

Genes assigned to this bin (2):
- DDU049G0601
- DDU374G0009
